Novobiocin biosynthesis - Ammonifex degensii
KEGG pathway adg00401
Organism: Ammonifex degensii (Prokaryotes > Bacteria > Clostridia > Ammonifex)
Genes are placed on KEGG's reference pathway by orthology. The organism may not use every step.
Class: Metabolism > Biosynthesis of other secondary metabolites

[Reactions]
- L-Tyrosine <=> 3-(4-Hydroxyphenyl)pyruvate. L-Tyrosine + 2-Oxoglutarate <=> 3-(4-Hydroxyphenyl)pyruvate + L-Glutamate (R00734, EC 2.6.1.1, 2.6.1.9). Catalysed by aspartate aminotransferase: Adeg_1380; histidinol-phosphate aminotransferase: Adeg_1155.
- Prephenate => 3-(4-Hydroxyphenyl)pyruvate. Prephenate + NAD+ <=> 3-(4-Hydroxyphenyl)pyruvate + CO2 + NADH + H+ (R01728, EC 1.3.1.12). Catalysed by prephenate dehydrogenase: Adeg_1150.
